Purine metabolism in Thermus amyloliquefaciens YIM 77409
Subsystem of EMBL GEMs Thermus amyloliquefaciens YIM 77409, a genome-scale metabolic model of Thermus amyloliquefaciens YIM 77409. It holds 3 reactions and 3 genes.
The model file names no subsystems; reactions are grouped by the subsystem or pathway that their identifiers have in BiGG, VMH, KEGG or MetaCyc, so a group may be only a fragment of its pathway.

reaction | equation | compartment | EC | gene rule | PMID
DADNK: Deoxyadenosine kinase | ATP + Deoxyadenosine => ADP + DAMP + H+ | cytosol | 2.7.1.76 | WP_038057664.1 | -
DGNSK: Deoxyguanosine kinase | ATP + Deoxyguanosine => ADP + DGMP + H+ | cytosol | 2.7.1.113, 2.7.1.145, 2.7.1.74 | WP_038057662.1 | -
NDPK9: Nucleoside diphosphate kinase  ATPIDP | ATP + IDP => ADP + ITP | cytosol | 2.7.4.6 | WP_038055043.1 | -

Genes: WP_038057664.1, WP_038057662.1, WP_038055043.1